EMBL GEMs Mycobacterium longobardum DSM 45394, a genome-scale metabolic model of Mycobacterium longobardum DSM 45394: subsystems with one or two reactions
The model file names no subsystems; reactions are grouped by the subsystem or pathway that their identifiers have in BiGG, VMH, KEGG or MetaCyc, so a group may be only a fragment of its pathway.

PHAs Metabolism
1. 3 Hydroxyacyl ACPCoA Transacylase
   (R)-3-Hydroxyhexanoyl-[acyl-carrier protein] + CoA <-> Acyl carrier protein + (R)-Hydroxyhexanoyl-CoA  (cytosol)
2. 3R  3 Hydroxyacyl CoANADP oxidoreductase, EC 1.1.1.36
   3-Oxohexanoyl-CoA + H+ + NADPH <-> NADP+ + (R)-Hydroxyhexanoyl-CoA  (cytosol)
   Genes: WP_085262839.1

Benzoate degradation
1. 3-oxoadipyl-CoA thiolase, EC 2.3.1.174
   CoA + 3-Oxoadipyl-CoA -> Acetyl-CoA + Succinyl-CoA  (cytosol)
   Genes: WP_085262933.1 or WP_085265453.1 or WP_085266434.1

Urea cycle and metabolism of amino groups
1. 4-Aminobutyraldehyde:NAD+ oxidoreductase, EC 1.2.1.3
   4-Aminobutanal + H2O + NADP+ -> 4-Aminobutanoate + 2 H+ + NADPH  (cytosol)
   Genes: WP_085264845.1

Aminosugars metabolism
1. Phosphoacetylglucosamine mutase, EC 5.4.2.3
   N-Acetyl-D-glucosamine 6-phosphate <-> N-Acetyl-D-glucosamine 1-phosphate  (cytosol)
   Genes: WP_085263030.1

Carbohydrate Metabolism
1. Acetolactate decarboxylase, EC 4.1.1.5
   (S)-2-Acetolactate + H+ -> CO2 + R Acetoin  (cytosol)

Amino acids and related molecules
1. Acetylornithine deacetylase, EC 3.5.1.14, 3.5.1.16
   N2-Acetyl-L-ornithine + H2O -> Acetate + L Ornithine  (cytosol)
   Genes: WP_085264064.1
2. Ornithine carbamoyltransferase, EC 2.1.3.3
   Carbamoyl phosphate + L Ornithine <-> L-Citrulline + H+ + Phosphate  (cytosol)

Purine synthesis
1. Adenosine kinase
   Adenosine + GTP -> AMP + GDP + H+  (cytosol)
   Genes: WP_085264009.1
2. Adenosine kinase
   Adenosine + DGTP -> AMP + DGDP + H+  (cytosol)
   Genes: WP_085264009.1

Transport of unknown mechanism
1. Acetamide transport, extracellular
   Acetamide [extracellular space] <-> Acetamide [cytosol]

Thiamine metabolism
1. 4 amino 5 hydroxymethyl 2 methylpyrimidine synthetase
   5-amino-1-(5-phospho-D-ribosyl)imidazole + 2 H+ -> 4-Amino-5-hydroxymethyl-2-methylpyrimidine + Glycolaldehyde + Phosphate  (cytosol)
   Genes: WP_085264924.1

IMP Biosynthesis
1. Phosphoribosylaminoimidazole carboxylase, EC 4.1.1.21
   5-amino-1-(5-phospho-D-ribosyl)imidazole + CO2 <-> 5-amino-1-(5-phospho-D-ribosyl)imidazole-4-carboxylate + H+  (cytosol)
   Genes: (WP_085266784.1 and WP_085266785.1) or (WP_085266784.1 and WP_085266807.1)

Glycerolipid metabolism
1. Alcohol dehydrogenase  glycerol  NADP, EC 1.1.1.72
   D-Glyceraldehyde + H+ + NADPH -> Glycerol + NADP+  (cytosol)
   Genes: WP_085264426.1
2. D-Glyceraldehyde dehydrogenase, EC 1.2.1.3
   D-Glyceraldehyde + H2O + NAD+ -> (R)-Glycerate + 2 H+ + NADH  (cytosol)
   Genes: WP_085263249.1 or WP_085264845.1

Ubiquinone Biosynthesis
1. S-adenosylmethione:2-demthylmenaquinone methyltransferase (menaquinone 8)
   2-Demethylmenaquinone 8 + S-Adenosyl-L-methionine + H+ -> S-Adenosyl-L-homocysteine + Menaquinol 8  (cytosol)
   Genes: WP_085266009.1

Alternate Carbon and Nitrogen source, Amines and Polyamines Metabolism
1. Betaine-aldehyde dehydrogenase, EC 1.2.1.8
   Betaine aldehyde + H2O + NADP+ -> Glycine betaine + 2 H+ + NADPH  (cytosol)
2. CHOLINE-SULFATASE-RXN, EC 3.1.6.6
   H2O + Choline sulfate -> Choline + H+ + Sulfate  (cytosol)
   Genes: WP_085263119.1

Secondary transporters
1. Chorismate transport inout via proton symport
   H+ [extracellular space] + Chorismate [extracellular space] <-> Chorismate [cytosol] + H+ [cytosol]

Pyrimidine metabolism
1. DCTP deaminase, EC 3.5.4.13
   CTP + H+ + H2O -> Ammonium + UTP  (cytosol)
   Genes: WP_085266239.1

Purine metabolism
1. Deoxyguanosine kinase, EC 2.7.1.113, 2.7.1.145, 2.7.1.74
   ATP + Deoxyguanosine -> ADP + DGMP + H+  (cytosol)
2. Nucleoside diphosphate kinase  ATPIDP, EC 2.7.4.6
   ATP + IDP -> ADP + ITP  (cytosol)
   Genes: WP_085264277.1

Folate biosynthesis
1. Dihydroneopterin aldolase
   Dihydroneopterin -> Glycolaldehyde + 2 Amino 4 hydroxy 6 hydroxymethyl 7 8 dihydropteridine  (cytosol)

UTP/CTP de novo Synthesis
1. DHORD3, EC 1.3.3.1
   (S)-Dihydroorotate + Menaquinone 6 <-> Orotate + Menaquinol 6  (cytosol)
   Genes: WP_085264066.1

Riboflavin metabolism
1. GTP cyclohydrolase II
   GTP + 3 H2O -> Formate + 2 H+ + Diphosphate + 2 5 Diamino 6 hydroxy 4 5 phosphoribosylamino pyrimidine  (cytosol)
   Genes: WP_085263807.1
2. Diaminohydroxyphosphoribosylaminopyrimidine deaminase
   H+ + H2O + 2 5 Diamino 6 hydroxy 4 5 phosphoribosylamino pyrimidine -> 5-Amino-6-(5'-phosphoribosylamino)uracil + Ammonium  (cytosol)
   Genes: WP_085263803.1

Methane metabolism
1. Formate dehydrogenase, EC 1.2.1.2
   Formate + NAD+ -> CO2 + NADH  (cytosol)
   Genes: WP_085262887.1 and WP_085266781.1

Wood Ljungadhl Pathway
1. Formate Dehydrogenase(Ferredoxin dependent)
   CO2 + H+ + Ferredoxin (reduced form 4:2) -> Formate + Ferredoxin (oxidized form 4:2)  (cytosol)
   Genes: WP_085265153.1 or WP_085265333.1
2. 5,10-methylenetetrahydrofolate reductase (Ferredoxin) Electron bifurcating
   H+ + 5,10-Methylenetetrahydrofolate + 2 NADH + Ferredoxin (oxidized form 4:2) <-> 5-Methyltetrahydrofolate + 2 NAD+ + Ferredoxin (reduced form 4:2)  (cytosol)

Photosynthesis
1. Ferredoxin---NADP+ reductase, EC 1.18.1.2
   H+ + NADP+ + 2 Reduced ferredoxin <-> NADPH + 2 Oxidized ferredoxin  (cytosol)
2. Mehler reaction, EC 1.6.3.2
   H+ + NADPH + 0.5 O2 -> H2O + NADP+  (cytosol)
   Genes: WP_085264361.1

Respiratory chain
1. FRDO, EC 1.18.1.2
   NADP+ + Reduced ferredoxin <-> H+ + NADPH + Oxidized ferredoxin  (cytosol)
   Genes: WP_085264285.1 and WP_085264286.1

Galactose metabolism
1. Galactose 1 phosphate uridylyltransferase, EC 2.7.7.64
   Alpha-D-Galactose 1-phosphate + H+ + UTP <-> Diphosphate + UDPgalactose  (cytosol)

Glycine, serine and threonine metabolism
1. Glycine-cleavage complex, EC 1.4.4.2
   Glycine + H+ + Lipoylprotein -> CO2 + S Aminomethyldihydrolipoylprotein  (cytosol)
   Genes: WP_085265381.1

One carbon pool by folate
1. Glycine cleavage complex, EC 2.1.2.10
   5,6,7,8-Tetrahydrofolate + S Aminomethyldihydrolipoylprotein -> 5,10-Methylenetetrahydrofolate + Ammonium + Dihydrolipolprotein  (cytosol)
   Genes: WP_085264002.1

Glyoxylate and dicarboxylate metabolism
1. Glycolate oxidase, EC 1.1.3.15
   Glycolate + O2 -> Glyoxylate + Hydrogen peroxide  (cytosol)
   Genes: WP_085263939.1 or WP_085266393.1 or WP_085266984.1
2. Glyoxylate oxidase
   Glyoxylate + H2O + NAD+ -> 2 H+ + NADH + Oxalate  (cytosol)
   Genes: WP_085263249.1 or WP_085264845.1

Glyoxylate Metabolism
1. Glycerate kinase, EC 2.7.1.31
   ATP + (R)-Glycerate -> 3-Phospho-D-glycerate + ADP + H+  (cytosol)
   Genes: WP_085264007.1

Calvin cycle/Pentose phosphate pathway
1. Glyoxalase I; Ni-dependent, EC 4.4.1.5
   (R)-S-Lactoylglutathione <-> Reduced glutathione + Methylglyoxal  (cytosol)

Glutathione metabolism
1. Glutathione peridoxase, EC 1.11.1.9
   2 Reduced glutathione + Hydrogen peroxide -> Oxidized glutathione + 2 H2O  (cytosol)
   Genes: WP_085264681.1
2. 5-Oxoproline amidohydrolase (ATP-hydrolysing) (ir), EC 3.5.2.9
   ATP + 2 H2O + 5-Oxoproline -> ADP + L-Glutamate + H+ + Phosphate  (cytosol)
   Genes: WP_085262864.1

Tyrosine metabolism
1. 2-hydroxyhepta-2,4-diene-1,7-dioate isomerase
   2-Hydroxyhepta-2-4-dienedioate <-> 2-Oxohept-3-ene-1,7-dioate  (cytosol)
   Genes: WP_085265178.1

Terpenoid backbone biosynthesis
1. Hydroxymethylglutaryl-CoA lyase, EC 4.1.3.4
   Hydroxymethylglutaryl CoA -> Acetoacetate + Acetyl-CoA  (cytosol)
   Genes: WP_085264382.1

Glycine, serine, alanine, and threonine metabolism
1. HSDx, EC 1.1.1.3
   L-Homoserine + NAD+ <-> L-Aspartate 4-semialdehyde + H+ + NADH  (cytosol)
   Genes: WP_085266998.1

Channel-type facilitator
1. Potassium transport out via proton antiport
   Potassium [cytosol] + H+ [extracellular space] -> H+ [cytosol] + Potassium [extracellular space]
   Genes: WP_085263363.1 or WP_085263365.1
2. Nitrite transport, extracellular
   Nitrite [cytosol] -> Nitrite [extracellular space]
   Genes: WP_085262854.1

Starch and sucrose metabolism
1. Alpha glucosidase, EC 3.2.1.20
   H2O + Maltose -> 2 D-Glucose  (cytosol)
   Genes: WP_085264300.1
2. Maltose phosphorylase, EC 2.4.1.8
   Maltose + Phosphate -> D-Glucose + Beta D Glucose 1 phosphate  (cytosol)
   Genes: WP_085262994.1

Fructose and mannose metabolism
1. Mannose 1 phosphate guanylyltransferase, EC 2.7.7.13
   GTP + H+ + D-Mannose 1-phosphate -> GDP-D-mannose + Diphosphate  (cytosol)
   Genes: WP_085266801.1

Inositol phosphate metabolism
1. Myo Inositol 1 phosphate synthase, EC 5.5.1.4
   D-Glucose 6-phosphate -> 1D-myo-Inositol 1-phosphate  (cytosol)
   Genes: WP_085264967.1 or WP_085265698.1

1 2 Propanediol Catabolism
1. Methylmalonate-semialdehyde dehydrogenase (propanol), EC 1.2.1.87
   CoA + NAD+ + Propanal <-> H+ + NADH + Propanoyl-CoA  (cytosol)
   Genes: WP_085263086.1

Inositol Metabolism
1. Methylmalonate-semialdehyde dehydrogenase (malonic semialdehyde), EC 1.2.1.27
   CoA + Malonate semialdehyde + NAD+ -> Acetyl-CoA + CO2 + NADH  (cytosol)
   Genes: WP_085263086.1

Sugar Metabolism
1. MOTS
   Maltoheptaose -> Maltooligosyltrehalose  (cytosol)
   Genes: WP_085264261.1
2. MOTH
   H2O + Maltooligosyltrehalose -> Maltopentaose + Trehalose  (cytosol)

Energy Metabolism
1. NADH dehydrogenase
   3 H+ [cytosol] + NADH [cytosol] + Ubiquinone [cytosol] -> NAD+ [cytosol] + 2 H+ [extracellular space] + Ubiquinol [cytosol]
   Genes: WP_085263233.1
2. Succinate dehydrogenase cytochrome b
   FADH2 + Ubiquinone -> FAD + Ubiquinol  (cytosol)
   Genes: WP_085262970.1

NAD Metabolism
1. Nicotinate-mononucleotide adenylyltransferase, EC 6.3.5.1
   ATP + Deamino-NAD+ + L-Glutamine + H2O -> AMP + L-Glutamate + H+ + NAD+ + Diphosphate  (cytosol)
   Genes: WP_085263544.1
2. Nicotinamide ribonucleotide phosphohydrolase, EC 3.1.3.5
   H2O + NMN -> Phosphate + N Ribosylnicotinamide C11H15N2O5  (cytosol)

Nicotinate and nicotinamide metabolism
1. NAPRTase, EC 2.4.2.11
   H+ + Nicotinate + 5-Phospho-alpha-D-ribose 1-diphosphate -> Nicotinate D-ribonucleotide + Diphosphate  (cytosol)
   Genes: WP_085265279.1

Other
1. Ammomnium proton dissociation
   H+ + Ammonia <-> Ammonium  (cytosol)
   Genes: none (spontaneous)

Biomass and maintenance functions
1. Nucleoside-triphosphatase (ATP), EC 3.6.4.9
   ATP + H2O -> ADP + H+ + Phosphate  (cytosol)
   Genes: WP_085264820.1 or WP_085265910.1 or WP_085266841.1
2. ATP maintenance requirement, EC 3.6.1.15, 3.6.1.3, 3.6.1.5
   ATP + H2O -> ADP + H+ + Phosphate  (cytosol)
   Genes: none (spontaneous)

Nitrite metabolism
1. NTRARz
   Nitrate + Reduced thioredoxin -> H2O + Nitrite + Oxidized thioredoxin  (cytosol)
   Genes: WP_085265416.1

Aromatic Acid Breakdown
1. Phenylacetic acid transport via outer membrane porin
   Phenylacetic acid [extracellular space] <-> Phenylacetic acid [periplasm]
   Genes: WP_085264360.1

Gluconeogenesis
1. Pyruvate dehydrogenase (lipoamide), EC 1.2.4.1
   H+ + Pyruvate + Lipoamide -> CO2 + S-Acetyldihydrolipoamide  (cytosol)
   Genes: WP_085263059.1 or WP_085264849.1 or (WP_085266545.1 and WP_085266546.1)
2. Pyruvate dehydrogenase (dihydrolipoamide) reversible, EC 2.3.1.12
   CoA + S-Acetyldihydrolipoamide <-> Acetyl-CoA + Dihydrolipoamide  (cytosol)
   Genes: WP_085266544.1

Phenylalanine metabolism
1. L-Phenylalanine carboxy-lyase, EC 4.1.1.53
   H+ + L-Phenylalanine -> CO2 + Phenethylamine  (cytosol)
   Genes: WP_085263772.1
2. Phenethylamine oxidase, EC 1.4.3.6
   H2O + O2 + Phenethylamine -> Hydrogen peroxide + Ammonium + Phenylacetaldehyde  (cytosol)

Respiration
1. Polyphosphate kinase
   ATP + Diphosphate -> ADP + Inorganic triphosphate  (cytosol)
   Genes: WP_085264537.1 or WP_085266837.1
2. Polyphosphate kinase
   ATP + Phosphate -> ADP + Diphosphate  (cytosol)
   Genes: WP_085266837.1

CoA Biosynthesis
1. 4'-Phosphopantothenate:L-cysteine ligase, EC 6.3.2.5
   D-4'-Phosphopantothenate + ATP + L-Cysteine -> N-((R)-4-Phosphopantothenoyl)-L-cysteine + AMP + H+ + Diphosphate  (cytosol)
   Genes: WP_085263785.1

Vitamin B6 metabolism
1. Pyridoxine oxidase, EC 1.4.3.5
   O2 + Pyridoxine -> Hydrogen peroxide + Pyridoxal  (cytosol)
   Genes: WP_085265049.1

Pyridoxine Metabolism
1. Pyridoxal oxidase, EC 1.4.3.5
   2 Hydrogen peroxide + Pyridoxamine -> 2 H2O + Ammonium + 0.5 O2 + Pyridoxal  (cytosol)
   Genes: WP_085265049.1

Nucleotides
1. Sulfate adenylyltransferase, EC 2.7.7.4
   ATP + H+ + Sulfate -> Adenosine 5'-phosphosulfate + Diphosphate  (cytosol)
   Genes: WP_085266963.1 and WP_085267002.1

Cofactor Metabolism
1. SHCHCS
   Isochorismate + Succinic semialdehyde -> 2-Succinyl-6-hydroxy-2,4-cyclohexadiene-1-carboxylate + Pyruvate  (cytosol)
   Genes: WP_085266012.1
2. SHCHF2
   Fe2+ + Sirohydrochlorin 2 -> 2 H+ + Siroheme  (cytosol)
   Genes: WP_085266651.1

Alanine, aspartate and glutamate metabolism
1. Serine-pyruvate aminotransferase, EC 2.6.1.51
   Pyruvate + L-Serine <-> L-Alanine + Hydroxypyruvate  (cytosol)

Oxidoreduction of electron transfer metabolites
1. Succinyl-coA reductase (NADPH), EC 1.2.1.76
   H+ + NADPH + Succinyl-CoA <-> CoA + NADP+ + Succinic semialdehyde  (cytosol)
   Genes: WP_085263053.1

Cofactor and Prosthetic Group Metabolism
1. Hydrogen peroxide reductase (thioredoxin), EC 1.11.1.16
   Hydrogen peroxide + Reduced thioredoxin -> 2 H2O + Oxidized thioredoxin  (cytosol)
   Genes: WP_085264681.1 or (WP_085263838.1 and WP_085265299.1) or (WP_085265299.1 and WP_085265673.1)

Tryptophan metabolism
1. Tryptophan transaminase, EC 2.6.1.27
   2-Oxoglutarate + L-Tryptophan <-> L-Glutamate + Indolepyruvate  (cytosol)
   Genes: WP_085264271.1 or WP_085266966.1

Nucleotides and nucleic acids
1. Uricase, EC 1.7.3.3
   2 H2O + O2 + Urate -> Allantoin + CO2 + Hydrogen peroxide  (cytosol)

Aromatic Compounds Degradation, Toluene Pathway
1. Toluene monooxygenase  pWW0, EC 1.14.13, 1.14.13.
   H+ + NADH + O2 + Toluene -> H2O + NAD+ + Benzyl alcohol  (cytosol)
   Genes: WP_085264757.1 and WP_085266872.1